UMP biosynthesis via de novo pathway in Ornatilinea apprima

Class: Pyrimidine metabolism. Proteins placed by automatic annotation (unreviewed entries).

Sub-pathway: (S)-dihydroorotate from bicarbonate
Step 2 of 3: aspartate carbamoyltransferase (EC 2.1.3.2). Genes: pyrB (ADN00_06335, A0A0P6XFA9), ADN00_03665 (A0A0P6XQF6)
  carbamoyl phosphate + L-aspartate = N-carbamoyl-L-aspartate + phosphate + H(+) [RHEA:20013]

Sub-pathway: UMP from orotate
Step 2 of 2: orotidine-5'-phosphate decarboxylase (EC 4.1.1.23); orotate phosphoribosyltransferase (EC 2.4.2.10). Genes: pyrE (ADN00_06330, A0A0P6Y0M8)
  orotidine 5'-phosphate + H(+) = UMP + CO2 [RHEA:11596]
  orotidine 5'-phosphate + diphosphate = orotate + 5-phospho-alpha-D-ribose 1-diphosphate [RHEA:10380]

Not placed at a step:
Member. Genes: pyrD (ADN00_06325, A0A0P6XUK1)
  (S)-dihydroorotate + A = orotate + AH2 [RHEA:18073]
Other members. Genes: ADN00_17750 (A0A0P6WQ13)
